Organism: Zoysia japonica ssp. nagirizaki
Source: MapMan bin assignment (PLAZA 5.0)

Genes assigned to this bin (1):
- Zjn_sc00045.1.g04450.1.am.mkhc

MapMan bin: Carbohydrate metabolism > starch metabolism > biosynthesis > starch synthase activities > amylose biosynthesis regulatory scaffold protein
Identifier: 3.2.2.4.7
Parent bin: Carbohydrate metabolism > starch metabolism > biosynthesis > starch synthase activities
